Lipid metabolism > glycerolipid biosynthesis > phosphatidate > endoplasmic reticulum phosphatidate biosynthesis > glycerol-3-phosphate acyltransferase (GPAT9)
Cenchrus purpureus, MapMan bin assignment (PLAZA 5.0)

Identifier: 5.2.1.2.3
Parent bin: Lipid metabolism > glycerolipid biosynthesis > phosphatidate > endoplasmic reticulum phosphatidate biosynthesis

Genes assigned to this bin (4):
- GWHGAORA006792
- GWHGAORA006880
- GWHGAORA040192
- GWHGAORA048885
